Purine nucleoside salvage in Rothia terrae

Class: Purine metabolism. Proteins placed by automatic annotation (unreviewed entries).

Member: purine-nucleoside phosphorylase (EC 2.4.2.1). Genes: IDM49_08705 (A0A7H2BCB7)
  a purine 2'-deoxy-D-ribonucleoside + phosphate = a purine nucleobase + 2-deoxy-alpha-D-ribose 1-phosphate [RHEA:36431]
